# RNA degradation - Hippoglossus hippoglossus (Atlantic halibut)
KEGG pathway hhip03018
Organism: Hippoglossus hippoglossus (Atlantic halibut) (Eukaryotes > Animals > Fishes > other Teleostei)
Derived from the reference map by orthology, which does not show that the pathway is active here.
Class: Genetic Information Processing > Folding, sorting and degradation

[Interactions and regulation (reference wiring, genes placed by orthology)]
  pan2 binds pan3.

[Genes]
  pfkpa (117754285): ATP-dependent 6-phosphofructokinase, platelet type isoform X1 [K00850; EC 2.7.1.11]
  pfkla (117755439): ATP-dependent 6-phosphofructokinase, liver type [K00850; EC 2.7.1.11]
  117761678: ATP-dependent 6-phosphofructokinase, muscle type-like [K00850; EC 2.7.1.11]
  pfkma (117764174): phosphofructokinase, muscle a [K00850; EC 2.7.1.11]
  117778529: ATP-dependent 6-phosphofructokinase, platelet type-like isoform X1 [K00850; EC 2.7.1.11]
  117775462: polyribonucleotide nucleotidyltransferase 1, mitochondrial [K00962; EC 2.7.7.8]
  parn (117770351): poly(A)-specific ribonuclease PARN isoform X1 [K01148; EC 3.1.13.4]
  eno1b (117761960): enolase 1b, (alpha) [K01689; EC 4.2.1.11]
  eno1a (117764080): enolase 1a, (alpha) isoform X1 [K01689; EC 4.2.1.11]
  117771056: gamma-enolase [K01689; EC 4.2.1.11]
  117776795: gamma-enolase-like [K01689; EC 4.2.1.11]
  eno3 (117779233): beta-enolase isoform X1 [K01689; EC 4.2.1.11]
  tent4b (117759593): terminal nucleotidyltransferase 4B [K03514; EC 2.7.7.19]
  tent4a (117770402): terminal nucleotidyltransferase 4A isoform X1 [K03514; EC 2.7.7.19]
  117777148: terminal nucleotidyltransferase 4A-like isoform X1 [K03514; EC 2.7.7.19]
  exosc9 (117771373): exosome complex component RRP45 [K03678]
  exosc2 (117772107): exosome complex component RRP4 [K03679]
  hspa9 (117769216): stress-70 protein, mitochondrial [K04043]
  hspd1 (117754853): 60 kDa heat shock protein, mitochondrial [K04077; EC 5.6.1.7]
  exosc1 (117769212): exosome complex component CSL4 [K07573]
  cnot4a (117763417): CCR4-NOT transcription complex subunit 4 isoform X1 [K10643; EC 2.3.2.27]
  exosc4 (117778888): exosome complex component RRP41 [K11600]
  pan2 (117764093): PAN2-PAN3 deadenylation complex catalytic subunit PAN2 isoform X1 [K12571; EC 3.1.13.4]
  pan3 (117753771): PAB-dependent poly(A)-specific ribonuclease subunit 3 [K12572]
  cnot3b (117770919): CCR4-NOT transcription complex subunit 3 [K12580]
  cnot3a (117776401): CCR4-NOT transcription complex subunit 3 [K12580]
  cnot7 (117769003): CCR4-NOT transcription complex subunit 7/8 [K12581]
  cnot8 (117774979): CCR4-NOT transcription complex subunit 7/8 [K12581]
  dcps (117769807): m7GpppX diphosphatase [K12584; EC 3.6.1.59]
  dis3 (117776004): exosome complex exonuclease DIS3/RRP44 [K12585; EC 3.1.13.-]
  exosc8 (117774243): exosome complex component RRP43 [K12586]
  exosc6 (117763611): exosome complex component MTR3 [K12587]
  exosc7 (117770117): exosome complex component RRP42 [K12589]
  exosc5 (117773250): exosome complex component RRP46 [K12590]
  exosc10 (117764183): exosome complex exonuclease RRP6 [K12591; EC 3.1.13.-]
  c1d (117775262): exosome complex protein LRP1 [K12592]
  mphosph6 (117762656): M-phase phosphoprotein 6, animal type [K12593]
  zcchc7 (117766648): protein AIR1/2 [K12597]
  117769388: protein AIR1/2 [K12597]
  mtrex (117772079): exosome RNA helicase MTR4 [K12598; EC 5.6.2.6]
  skic2 (117770074): helicase SKI2W [K12599; EC 5.6.2.6]
  skic3 (117767544): superkiller protein 3 [K12600]
  skic8 (117763683): WD repeat-containing protein 61 [K12602]
  cnot6l (117767621): CCR4-NOT transcription complex subunit 6-like [K12603; EC 3.1.13.4]
  117769140: CCR4-NOT transcription complex subunit 6 [K12603; EC 3.1.13.4]
  cnot1 (117762890): CCR4-NOT transcription complex subunit 1 [K12604]
  117757028: CCR4-NOT transcription complex subunit 2 [K12605]
  cnot2 (117763111): CCR4-NOT transcription complex subunit 2 [K12605]
  cnot9 (117754596): CCR4-NOT transcription complex subunit 9 [K12606]
  cnot10 (117777228): CCR4-NOT transcription complex subunit 10 [K12607]
  dcp1a (117765098): mRNA-decapping enzyme 1A [K12610; EC 3.-.-.-]
  dcp1b (117757234): mRNA-decapping enzyme 1B [K12611; EC 3.-.-.-]
  dcp2 (117771426): m7GpppN-mRNA hydrolase [K12613; EC 3.6.1.62]
  117770240: probable ATP-dependent RNA helicase ddx6 [K12614; EC 5.6.2.7]
  ddx6 (117772691): probable ATP-dependent RNA helicase ddx6 [K12614; EC 5.6.2.7]
  ddx61 (117776989): probable ATP-dependent RNA helicase DDX6 [K12614; EC 5.6.2.7]
  edc4 (117763113): enhancer of mRNA-decapping protein 4 [K12616]
  patl1 (117772534): DNA topoisomerase 2-associated protein PAT1 [K12617]
  xrn1 (117778076): 5'-3' exoribonuclease 1 [K12618; EC 3.1.13.-]
  xrn2 (117758707): 5'-3' exoribonuclease 2 [K12619; EC 3.1.13.-]
  lsm1 (117767304): U6 snRNA-associated Sm-like protein LSm1 [K12620]
  lsm2 (117760299): U6 snRNA-associated Sm-like protein LSm2 [K12621]
  lsm3 (117761117): U6 snRNA-associated Sm-like protein LSm3 [K12622]
  lsm4 (117760715): U6 snRNA-associated Sm-like protein LSm4 [K12623]
  lsm5 (117753674): U6 snRNA-associated Sm-like protein LSm5 [K12624]
  lsm6 (117767555): U6 snRNA-associated Sm-like protein LSm6 [K12625]
  lsm7 (117759754): U6 snRNA-associated Sm-like protein LSm7 [K12626]
  lsm8 (117757059): U6 snRNA-associated Sm-like protein LSm8 [K12627]
  dhx36 (117772819): ATP-dependent DNA/RNA helicase DHX36 [K14442; EC 5.6.2.6]
  tob1b (117752925): protein Tob/BTG [K14443]
  btg1 (117757460): protein Tob/BTG [K14443]
  117766262: protein Tob/BTG [K14443]
  tob1a (117766383): protein Tob/BTG [K14443]
  btg4 (117774251): protein Tob/BTG [K14443]
  btg3 (117774605): protein Tob/BTG [K14443]
  si:dkey-79d12.5 (117777155): protein Tob/BTG [K14443]
  zgc:103759 (117764281): U8 snoRNA-decapping enzyme [K16855; EC 3.6.1.62, 3.6.1.64]
  dis3l (117779292): DIS3-like exonuclease 1 [K18681; EC 3.1.13.-]
